A KEGG organism pathway
Organism: Planctopirus ephydatiae (Prokaryotes > Bacteria > Planctomycetota > Planctopirus)
The steps and any description are KEGG's general ones. This genome's genes are matched to them by orthology.

[Interactions and regulation (reference wiring, genes placed by orthology)]
- cheA activates cheY_2/Spb1_27330 [cheY] and cheB by phosphorylation.
- cheB activates and inhibits mcp4 by demethylation.
- mcp4 activates the complex of cheW + cheA.
- cheY_2/Spb1_27330 [cheY] acts indirectly on the complex of fliN_1/fliN_2 + fliM + fliG.
- The complex of fliN_1/fliN_2 + fliM + fliG acts indirectly on the complex of motA + motB_2.
- cheR2 activates and inhibits mcp4 by methylation.
- cheX/Spb1_16070 [cheX]/Spb1_33620 [cheX] inhibits cheY_2/Spb1_27330 [cheY] by dephosphorylation.
- fliN_1/fliN_2 inhibits cheY_2/Spb1_27330 [cheY] by dephosphorylation.
- D-Ribose activates rbsB.

[Genes]
- mcp4 (Spb1_27320): Methyl-accepting chemotaxis protein 4 [K03406]
- rbsB (Spb1_16370): D-ribose-binding periplasmic protein precursor [K10439]
- cheA (Spb1_27300): Chemotaxis protein CheA [K03407; EC 2.7.13.3]
- cheW (Spb1_27310): Chemotaxis protein CheW [K03408]
- Spb1_27330: hypothetical protein [K03413]
- cheY_2 (Spb1_36320): Chemotaxis protein CheY [K03413]
- Spb1_16070: hypothetical protein [K03409]
- Spb1_33620: hypothetical protein [K03409]
- cheX (Spb1_36330): CheY-P phosphatase CheX [K03409]
- cheB (Spb1_27340): Chemotaxis response regulator protein-glutamate methylesterase [K03412; EC 3.1.1.61, 3.5.1.44]
- cheR2 (Spb1_27350): Chemotaxis protein methyltransferase Cher2 [K00575; EC 2.1.1.80]
- fliG (Spb1_37830): Flagellar motor switch protein FliG [K02410]
- fliM (Spb1_32760): Flagellar motor switch protein FliM [K02416]
- fliN_1 (Spb1_06010): Flagellar motor switch protein FliN [K02417]
- fliN_2 (Spb1_06200): Flagellar motor switch protein FliN [K02417]
- motA (Spb1_33540): Motility protein [K02556]
- motB_2 (Spb1_33530): Motility protein [K02557]

This pathway is Bacterial chemotaxis - Planctopirus ephydatiae.
KEGG pathway peh02030
Class: Cellular Processes > Cell motility

Chemotaxis is the process by which cells sense chemical gradients in their environment and then move towards more favorable conditions. In chemotaxis, events at the receptors control autophosphorylation of the CheA histidine kinase, and the phosphohistidine is the substrate for the response regulator CheY, which catalyzes the transfer of the phosphoryl group to a conserved aspartate. The resulting CheY-P can interact with the switch mechanism in the motor. This interaction causes a change in behavior, such as in direction or speed of rotation of flagella.
